DTDP-L-rhamnose biosynthesis in Streptomyces globosus

Class: Carbohydrate biosynthesis. Proteins placed by automatic annotation (unreviewed entries).

Member: dTDP-4-dehydrorhamnose 3,5-epimerase (EC 5.1.3.13). Genes: rfbC (C0216_02860, A0A344TV45)
  dTDP-4-dehydro-6-deoxy-alpha-D-glucose = dTDP-4-dehydro-beta-L-rhamnose [RHEA:16969]
Other members. Genes: rfbD (C0216_02875, A0A344U8N1)
